Organism: Solihabitans fulvus. Proteins placed by automatic annotation (unreviewed entries).

Sub-pathway: (S)-tetrahydrodipicolinate from L-aspartate
Step 1 of 4: aspartate kinase (EC 2.7.2.4). Genes: F0L68_13110 (A0A5B2XHE6)
  L-aspartate + ATP = 4-phospho-L-aspartate + ADP [RHEA:23776]
Step 2 of 4: aspartate-semialdehyde dehydrogenase (EC 1.2.1.11). Genes: asd (F0L68_13115, A0A5B2XFV9)
  L-aspartate 4-semialdehyde + phosphate + NADP(+) = 4-phospho-L-aspartate + NADPH + H(+) [RHEA:24284]
Step 3 of 4: 4-hydroxy-tetrahydrodipicolinate synthase (EC 4.3.3.7). Genes: dapA (F0L68_31745, A0A5B2WPH1), dapA (F0L68_22485, A0A5B2X5J9), dapA (F0L68_01025, A0A5B2XWS9)
  L-aspartate 4-semialdehyde + pyruvate = (2S,4S)-4-hydroxy-2,3,4,5-tetrahydrodipicolinate + H2O + H(+) [RHEA:34171]
Step 4 of 4: 4-hydroxy-tetrahydrodipicolinate reductase (EC 1.17.1.8). Genes: dapB (F0L68_22425, A0A5B2X692)
  (S)-2,3,4,5-tetrahydrodipicolinate + NADP(+) + H2O = (2S,4S)-4-hydroxy-2,3,4,5-tetrahydrodipicolinate + NADPH + H(+) [RHEA:35331]
  (S)-2,3,4,5-tetrahydrodipicolinate + NAD(+) + H2O = (2S,4S)-4-hydroxy-2,3,4,5-tetrahydrodipicolinate + NADH + H(+) [RHEA:35323]

Sub-pathway: LL-2,6-diaminopimelate from (S)-tetrahydrodipicolinate (succinylase route)
Step 1 of 3: 2,3,4,5-tetrahydropyridine-2,6-dicarboxylate N-succinyltransferase (EC 2.3.1.117). Genes: dapD (F0L68_08555, A0A5B2XL63)
  (S)-2,3,4,5-tetrahydrodipicolinate + succinyl-CoA + H2O = (S)-2-succinylamino-6-oxoheptanedioate + CoA [RHEA:17325]

Sub-pathway: DL-2,6-diaminopimelate from LL-2,6-diaminopimelate
Step 1 of 1: diaminopimelate epimerase (EC 5.1.1.7). Genes: dapF (F0L68_29175, A0A5B2WUZ3)
  (2S,6S)-2,6-diaminopimelate = meso-2,6-diaminopimelate [RHEA:15393]

Sub-pathway: L-lysine from DL-2,6-diaminopimelate
Step 1 of 1: diaminopimelate decarboxylase (EC 4.1.1.20). Genes: lysA (F0L68_20975, A0A5B2X7N9), lysA (F0L68_18900, A0A5B2XCY4)
  meso-2,6-diaminopimelate + H(+) = L-lysine + CO2 [RHEA:15101]

Pathway: L-lysine biosynthesis via DAP pathway (amino-acid biosynthesis) in Solihabitans fulvus.
